# Solute transport > carrier-mediated transport > APC superfamily > APC family > gamma-aminobutyric acid transporter (GABP)

Organism: Beta vulgaris
Source: MapMan bin assignment (PLAZA 5.0)

Genes assigned to this bin (3):
- EL10Ac4g09633
- EL10Ac6g14286
- EL10Ac6g14287

Identifier: 24.2.3.5.3
Parent bin: Solute transport > carrier-mediated transport > APC superfamily > APC family
